Aminobenzoate degradation in Pseudomonas kurunegalensis
Subsystem of 485880.11 (emmamglass/ProbioticsAndWomensHealth), a genome-scale metabolic model of Pseudomonas kurunegalensis. It holds 11 reactions and 21 genes.
The model file names no subsystems; reactions are grouped by the subsystem or pathway that their identifiers have in BiGG, VMH, KEGG or MetaCyc, so a group may be only a fragment of its pathway.
The model names genes by KEGG entries, such as lagg:B0E33_10030. These are probably homologs, not this organism's own genes.

1. Acylamide aminohydrolase (rxn03869_c), EC 3.5.1.4
   Benzamide + H2O => Benzoate + NH3  (cytosol)
   Genes: lagg:B0E33_10030 or mvq:MYVA_1393 or ppg:PputGB1_2751 or ppi:YSA_00295 or scl:sce1497 or pput:L483_12885 or vei:Veis_0353

2. Nitrile aminohydrolase (rxn03870_c), EC 3.5.5.1
   Cyanobenzene + 2 H2O <=> NH3 + Benzoate  (cytosol)
   Genes: ppse:BN5_4427 or dar:Daro_3329

3. rxn07541 (rxn07541_c), EC 1.7.1.-
   o-Nitrobenzoate + 2 NADPH + 2 H+ <=> o-Hydroxylaminobenzoate + H2O + 2 NADP  (cytosol)
   Genes: ag:BAF56676

4. anthranilyl-CoA,NADH:oxygen oxidoreductase (de-aromatizing) (rxn02809_c), EC 1.14.13.40
   Anthranilyl-CoA + 2 NADPH + O2 + 2 H+ => 2-Amino-5-oxo-cyclohex-1-enecarboxy-CoA + H2O + 2 NADP  (cytosol)
   Genes: mrm:A7982_12512 or mid:MIP_00169

5. anthranilyl-CoA,NADH:oxygen oxidoreductase (de-aromatizing) (rxn02808_c), EC 1.14.13.40
   2 NADH + O2 + 2 H+ + Anthranilyl-CoA => 2-Amino-5-oxo-cyclohex-1-enecarboxy-CoA + H2O + 2 NAD  (cytosol)
   Genes: mrm:A7982_12512 or mid:MIP_00169

6. Anthranilate,Nadh:Oxygen Oxidoreductase (1,2-Hydroxylating, Deaminating, Decarboxylating) (rxn00594_c), EC 1.14.12.1
   Anthranilate + NADH + O2 + 3 H+ => Catechol + NAD + CO2 + NH3  (cytosol)
   Genes: ppsl:BJP27_01005 or ppsl:BJP27_01010 or ppsl:BJP27_01015

7. Anthranilate,Nadph:Oxygen Oxidoreductase (1,2-Hydroxylating, Deaminating, Decarboxylating) (rxn00595_c), EC 1.14.12.1
   NADPH + O2 + 3 H+ + Anthranilate => NADP + CO2 + NH3 + Catechol  (cytosol)
   Genes: ppsl:BJP27_01005 or ppsl:BJP27_01010 or ppsl:BJP27_01015

8. 4-Hydroxybenzoate Carboxy-Lyase (Phenol-Forming) (rxn00921_c), EC 4.1.1.61
   4-Hydroxybenzoate + H+ => Phenol + CO2  (cytosol)
   Genes: ppt:PPS_0544

9. (S)-2-Hydroxy-2-Phenylacetate:Acceptor 2-Oxidoreductase (rxn07479_c), EC 1.1.99.31
   (S)-Mandelate + FMN <=> FMNH2 + Benzoylformate  (cytosol)
   Genes: bhm:D558_0941

10. vanillin:NAD oxidoreductase (rxn03969_c), EC 1.2.1.67
   Vanillin + H2O + NAD <=> NADH + 2 H+ + Vanillate  (cytosol)
   Genes: phr:C6569_00880

11. vanillate:oxygen oxidoreductase (demethylating) (rxn03586_c), EC 1.14.13.82
   Vanillate + NADH + O2 + H+ => H2O + NAD + Formaldehyde + Protocatechuate  (cytosol)
   Genes: mali:EYF70_07970 or ppg:PputGB1_2169 or ppb:PPUBIRD1_2026